One subsystem of 2834113.3 (emmamglass/ProbioticsAndWomensHealth), a genome-scale metabolic model of Alistipes montrealensis: 55 reactions and 44 genes.
The model file names no subsystems; reactions are grouped by the subsystem or pathway that their identifiers have in BiGG, VMH, KEGG or MetaCyc, so a group may be only a fragment of its pathway.
Gene identifiers with a prefix, such as ada:A5CPEGH6_22530, appear to be sequence matches in KEGG and can belong to other species.

1. Dutp Pyrophosphatase, EC 3.6.1.19, 3.6.1.23
   dUTP + H2O → dUMP + PPi + 2 H+  (cytosol)
   Genes: ada:A5CPEGH6_22530 or pbq:C3V37_07720 or ash:AL1_16170

2. Dcmp Aminohydrolase, EC 3.5.4.12
   dCMP + H2O + H+ ⇌ NH3 + dUMP  (cytosol)
   Genes: ash:AL1_20980

3. ATP:deoxyuridine 5'-phosphotransferase, EC 2.7.1.21
   Deoxyuridine + ATP ⇌ ADP + H+ + dUMP  (cytosol)
   Genes: ash:AL1_27440

4. 5'-Nucleotidase (Dump), EC 3.1.3.5
   H2O + dUMP → Phosphate + Deoxyuridine  (cytosol)
   Genes: ash:AL1_22480 or ash:AL1_17450

5. Deoxycytidine aminohydrolase, EC 3.5.4.14, 3.5.4.5
   Deoxycytidine + H2O + H+ ⇌ NH3 + Deoxyuridine  (cytosol)
   Genes: ash:AL1_17020 or dau:Daud_2046

6. deoxyuridine:orthophosphate 2-deoxy-D-ribosyltransferase, EC 2.4.2.1, 2.4.2.23, 2.4.2.3
   Phosphate + Deoxyuridine ⇌ Uracil + deoxyribose-1-phosphate  (cytosol)
   Genes: ash:AL1_21070 or ash:AL1_05130

7. Uridine:Phosphate Alpha-D-Ribosyltransferase, EC 2.4.2.2, 2.4.2.3
   Phosphate + Uridine ⇌ Uracil + Ribose 1-phosphate  (cytosol)
   Genes: ash:AL1_05130

8. UMP diphosphorylase, EC 2.4.2.9
   Uracil + PRPP → PPi + H+ + UMP  (cytosol)
   Genes: ash:AL1_14980

9. Ump Kinase, EC 2.7.4.14, 2.7.4.22, 2.7.4.4
   UMP + ATP + H+ ⇌ ADP + UDP  (cytosol)
   Genes: ash:AL1_10650 or ash:AL1_14860 or rho:RHOM_07605

10. ITP:uridine 5'-phosphotransferase, EC 2.7.1.48
   ITP + Uridine ⇌ H+ + IDP + UMP  (cytosol)
   Genes: ash:AL1_04790 or ash:AL1_22470

11. ITP:cytidine 5'-phosphotransferase, EC 2.7.1.48
   ITP + Cytidine ⇌ CMP + H+ + IDP  (cytosol)
   Genes: ash:AL1_04790 or ash:AL1_22470

12. dUTP:uridine 5'-phosphotransferase, EC 2.7.1.48
   Uridine + dUTP ⇌ H+ + UMP + dUDP  (cytosol)
   Genes: ash:AL1_04790 or ash:AL1_22470

13. dGTP:uridine 5'-phosphotransferase, EC 2.7.1.48
   dGTP + Uridine ⇌ H+ + UMP + dGDP  (cytosol)
   Genes: ash:AL1_04790 or ash:AL1_22470

14. GTP:uridine 5'-phosphotransferase, EC 2.7.1.48
   GTP + Uridine ⇌ GDP + H+ + UMP  (cytosol)
   Genes: ash:AL1_04790 or ash:AL1_22470

15. UTP:uridine 5'-phosphotransferase, EC 2.7.1.48
   UTP + Uridine ⇌ UDP + H+ + UMP  (cytosol)
   Genes: ash:AL1_04790 or ash:AL1_22470

16. dCTP:uridine 5'-phosphotransferase, EC 2.7.1.48
   Uridine + dCTP ⇌ H+ + UMP + dCDP  (cytosol)
   Genes: ash:AL1_04790 or ash:AL1_22470

17. dTTP:uridine 5'-phosphotransferase, EC 2.7.1.48
   Uridine + TTP ⇌ H+ + UMP + dTDP  (cytosol)
   Genes: ash:AL1_04790 or ash:AL1_22470

18. ATP:uridine 5'-phosphotransferase, EC 2.7.1.48
   ATP + Uridine ⇌ ADP + H+ + UMP  (cytosol)
   Genes: ash:AL1_04790 or ash:AL1_22470

19. dATP:uridine 5'-phosphotransferase, EC 2.7.1.48
   dATP + Uridine ⇌ H+ + UMP + dADP  (cytosol)
   Genes: ash:AL1_04790 or ash:AL1_22470

20. Rxnqt-4150, EC 3.1.3.5
   H2O + UMP → Phosphate + Uridine  (cytosol)
   Genes: ash:AL1_22480 or ash:AL1_17450

21. Cytidine Deaminase, EC 3.5.4.5
   Cytidine + H2O + H+ ⇌ Uridine + NH3  (cytosol)
   Genes: ash:AL1_17020 or dau:Daud_2046

22. dATP:cytidine 5'-phosphotransferase, EC 2.7.1.48
   dATP + Cytidine ⇌ CMP + H+ + dADP  (cytosol)
   Genes: ash:AL1_04790 or ash:AL1_22470

23. dTTP:cytidine 5'-phosphotransferase, EC 2.7.1.48
   TTP + Cytidine ⇌ dTDP + CMP + H+  (cytosol)
   Genes: ash:AL1_04790 or ash:AL1_22470

24. Thymidylate Kinase, EC 2.7.4.12, 2.7.4.13, 2.7.4.9
   ATP + H+ + dTMP ⇌ ADP + dTDP  (cytosol)
   Genes: ash:AL1_11860

25. 2'-Deoxycytidine diphosphate:oxidized-thioredoxin 2'-oxidoreductase, EC 1.17.4.1
   CDP + trdrd ⇌ dCDP + H2O + trdox  (cytosol)
   Genes: mrb:Mrub_0968 or ash:AL1_22110 or apr:Apre_1700

26. dCTP:cytidine 5'-phosphotransferase, EC 2.7.1.48
   dCTP + Cytidine ⇌ CMP + H+ + dCDP  (cytosol)
   Genes: ash:AL1_04790 or ash:AL1_22470

27. Cytidylate Kinase, EC 2.7.4.14, 2.7.4.25
   ATP + H+ + dCMP ⇌ ADP + dCDP  (cytosol)
   Genes: ash:AL1_14860 or rho:RHOM_07605

28. 2'-Deoxyuridine 5'-diphosphate:oxidized-thioredoxin, EC 1.17.4.1
   trdrd + UDP ⇌ dUDP + trdox + H2O  (cytosol)
   Genes: mrb:Mrub_0968 or ash:AL1_22110 or apr:Apre_1700

29. dUTP:cytidine 5'-phosphotransferase, EC 2.7.1.48
   dUTP + Cytidine ⇌ CMP + H+ + dUDP  (cytosol)
   Genes: ash:AL1_04790 or ash:AL1_22470

30. ATP:dUMP phosphotransferase, EC 2.7.4.4, 2.7.4.9
   ATP + H+ + dUMP ⇌ ADP + dUDP  (cytosol)
   Genes: ash:AL1_11860

31. Thioredoxin Reductase (Nadph), EC 1.6.4.5, 1.8.1.9
   NADPH + H+ + trdox ⇌ NADP + trdrd  (cytosol)
   Genes: goq:ACH46_10195 or myn:MyAD_13165 or mrh:MycrhN_5294 or ash:AL1_22390 or orz:FNH13_07940 or tfa:BW733_11380

32. dGTP:cytidine 5'-phosphotransferase, EC 2.7.1.48
   dGTP + Cytidine ⇌ CMP + H+ + dGDP  (cytosol)
   Genes: ash:AL1_04790 or ash:AL1_22470

33. 5,10-Methylenetetrahydrofolate:dUMP C-methyltransferase, EC 2.1.1.45
   5-10-Methylenetetrahydrofolate + dUMP → dTMP + Dihydrofolate  (cytosol)
   Genes: afd:Alfi_2085

34. ATP:thymidine 5'-phosphotransferase, EC 2.7.1.21
   Thymidine + ATP ⇌ dTMP + ADP + H+  (cytosol)
   Genes: ash:AL1_27440

35. 5'-nucleotidase (dTMP), EC 3.1.3.35, 3.1.3.5
   H2O + dTMP → Phosphate + Thymidine  (cytosol)
   Genes: ash:AL1_22480 or ash:AL1_17450

36. CARBPSYN-RXN, EC 6.3.5.5
   H2CO3 + H2O + 2 ATP + L-Glutamine → Carbamoylphosphate + 2 ADP + Phosphate + L-Glutamate + 2 H+  (cytosol)
   Genes: ash:AL1_30890 or ccyn:CGC48_07325 or haxi:HAALTHF_04080n or ash:AL1_30900

37. ASPCARBTRANS-RXN, EC 2.1.3.2
   L-Aspartate + Carbamoylphosphate → Phosphate + H+ + N-Carbamoyl-L-aspartate  (cytosol)
   Genes: afd:Alfi_2315

38. Dihydroorotase, EC 3.5.2.3
   N-Carbamoyl-L-aspartate + H+ ⇌ S-Dihydroorotate + H2O  (cytosol)
   Genes: ash:AL1_30910

39. Dihydroorotate Dehydrogenase (Ambiguous), EC 1.3.3.1, 1.3.98.1
   O2 + S-Dihydroorotate → Orotate + H2O2  (cytosol)
   Genes: ada:A5CPEGH6_08340

40. (S)-Dihydroorotate:Nad+ Oxidoreductase, EC 1.3.1.14, 1.3.3.2
   NAD + S-Dihydroorotate ⇌ NADH + H+ + Orotate  (cytosol)
   Genes: loki:Lokiarch_48320 or ash:AL1_30870

41. (S)-dihydroorotate:quinone oxidoreductase, EC 1.3.5.2
   Chinone + S-Dihydroorotate ⇌ Quinol + Orotate  (cytosol)
   Genes: afd:Alfi_2025

42. OPRT, EC 2.4.2.10
   PPi + H+ + Orotidylic acid ⇌ PRPP + Orotate  (cytosol)
   Genes: ash:AL1_30830

43. ODCase, EC 4.1.1.23
   Orotidylic acid + H+ → CO2 + UMP  (cytosol)
   Genes: ash:AL1_30860

44. 5-Methylcytosine aminohydrolase, EC 3.5.4.1
   5-Methylcytosine + H2O + H+ ⇌ Thymine + NH3  (cytosol)
   Genes: loki:Lokiarch_40350

45. Cytosine aminohydrolase, EC 3.5.4.1
   Cytosine + H2O + H+ → Uracil + NH3  (cytosol)
   Genes: loki:Lokiarch_40350

46. CTP synthase, EC 6.3.4.2
   H2O + ATP + L-Glutamine + UTP → ADP + Phosphate + L-Glutamate + CTP + 2 H+  (cytosol)
   Genes: ash:AL1_14200

47. Utp:Ammonia Ligase (Adp-Forming), EC 6.3.4.2
   ATP + NH3 + UTP → ADP + Phosphate + CTP + 2 H+  (cytosol)
   Genes: ash:AL1_14200

48. Cytidylate Kinase, EC 2.7.4.14, 2.7.4.25
   ATP + CMP + H+ ⇌ ADP + CDP  (cytosol)
   Genes: ash:AL1_14860 or rho:RHOM_07605

49. Cytidine-5'-Monophosphate Phosphohydrolase, EC 3.1.3.5, 3.1.3.91
   H2O + CMP → Phosphate + Cytidine  (cytosol)
   Genes: ash:AL1_22480 or ash:AL1_17450

50. UTP:cytidine 5'-phosphotransferase, EC 2.7.1.48
   UTP + Cytidine ⇌ UDP + CMP + H+  (cytosol)
   Genes: ash:AL1_04790 or ash:AL1_22470

51. ATP:cytidine 5'-phosphotransferase, EC 2.7.1.-, 2.7.1.213, 2.7.1.48
   ATP + Cytidine ⇌ ADP + CMP + H+  (cytosol)
   Genes: ash:AL1_04790 or ash:AL1_22470

52. GTP:cytidine 5'-phosphotransferase, EC 2.7.1.-, 2.7.1.48
   GTP + Cytidine ⇌ GDP + CMP + H+  (cytosol)
   Genes: ash:AL1_04790 or ash:AL1_22470

53. 3-Hydroxypropionate:Nadp+ Oxidoreductase, EC 1.1.1.-, 1.1.1.298
   Hydracrylic acid + NADP ⇌ 3-Oxopropanoate + NADPH + H+  (cytosol)
   Genes: ash:AL1_18180

54. 5'-Nucleotidase (Dcmp), EC 3.1.3.-, 3.1.3.5
   H2O + dCMP → Phosphate + Deoxycytidine  (cytosol)
   Genes: ash:AL1_22480 or ash:AL1_17450

55. ATP:deoxycitidine 5'-phosphotransferase, EC 2.7.1.145, 2.7.1.74
   ATP + Deoxycytidine ⇌ ADP + H+ + dCMP  (cytosol)
   Genes: ash:AL1_13560

Genes: ash:AL1_10650, ash:AL1_14860, rho:RHOM_07605, ash:AL1_30910, ada:A5CPEGH6_22530, pbq:C3V37_07720, ash:AL1_16170, ash:AL1_30890, ccyn:CGC48_07325, haxi:HAALTHF_04080n, ash:AL1_30900, mrb:Mrub_0968, ash:AL1_22110, apr:Apre_1700, ash:AL1_30860, goq:ACH46_10195, myn:MyAD_13165, mrh:MycrhN_5294, ash:AL1_22390, orz:FNH13_07940, tfa:BW733_11380, ada:A5CPEGH6_08340, loki:Lokiarch_40350, ash:AL1_20980, ash:AL1_27440, ash:AL1_17020, dau:Daud_2046, afd:Alfi_2315, ash:AL1_04790, ash:AL1_22470, ash:AL1_14200, loki:Lokiarch_48320, ash:AL1_30870, ash:AL1_22480, ash:AL1_17450, ash:AL1_18180, ash:AL1_21070, ash:AL1_05130, ash:AL1_13560, ash:AL1_14980, afd:Alfi_2085, afd:Alfi_2025, ash:AL1_30830, ash:AL1_11860

Subsystem: Pyrimidine metabolism